EMBL GEMs Thermodesulfovibrio aggregans TGE P1: Glycolysis / Gluconeogenesis
Organism: Thermodesulfovibrio aggregans TGE P1
18 reactions and 21 genes.
The model file names no subsystems; reactions are grouped by the subsystem or pathway that their identifiers have in BiGG, VMH, KEGG or MetaCyc, so a group may be only a fragment of its pathway.

- Ethanol + Nicotinamide adenine dinucleotide phosphate ⇌ Acetaldehyde + H+ + Nicotinamide adenine dinucleotide phosphate - reduced in the cytosol. Alcohol dehydrogenase (ethanol, NADP) (EC 1.1.1.1, 1.1.1.184, 1.1.1.2), encoded by WP_059176856.1.
- D-Glycerate 2-phosphate ⇌ H2O + Phosphoenolpyruvate in the cytosol. Enolase (EC 4.2.1.11), encoded by WP_059175469.1.
- ADP + H+ + Phosphoenolpyruvate → ATP + Pyruvate in the cytosol. Pyruvate kinase (EC 2.7.1.40), encoded by WP_059176921.1.
- ATP + H2O + Pyruvate → AMP + 2 H+ + Phosphoenolpyruvate + Phosphate in the cytosol. Phosphoenolpyruvate synthase (EC 2.7.9.2), encoded by WP_059175346.1 or WP_059176207.1.
- ATP + D-Glucose → ADP + D-Glucose 6-phosphate + H+ in the cytosol. Hexokinase (D-glucose:ATP) (EC 2.7.1.2), encoded by WP_059176192.1.
- D-Glucose 6-phosphate ⇌ D-Fructose 6-phosphate in the cytosol. Glucose-6-phosphate isomerase (EC 5.3.1.9), encoded by WP_059176072.1.
- D-Fructose 6-phosphate + Diphosphate → D-Fructose 1,6-bisphosphate + H+ + Phosphate in the cytosol. Phosphofructokinase (ppi-dependent (EC 2.7.1.90), encoded by WP_059175670.1.
- D-Fructose 1,6-bisphosphate + H2O → D-Fructose 6-phosphate + Phosphate in the cytosol. Fructose-bisphosphatase (EC 3.1.3.11), encoded by WP_059177207.1.
- D-Glycerate 2-phosphate ⇌ 3-Phospho-D-glycerate in the cytosol. Phosphoglycerate mutase (EC 5.4.2.12), encoded by WP_059176178.1 or WP_059176345.1 or WP_059176920.1.
- 3-Phospho-D-glycerate + ATP ⇌ 3-Phospho-D-glyceroyl phosphate + ADP in the cytosol. Phosphoglycerate kinase (EC 2.7.2.3), encoded by WP_059175589.1.
- Glyceraldehyde 3-phosphate + Nicotinamide adenine dinucleotide + Phosphate ⇌ 3-Phospho-D-glyceroyl phosphate + H+ + Nicotinamide adenine dinucleotide - reduced in the cytosol. Glyceraldehyde-3-phosphate dehydrogenase (EC 1.2.1.59), encoded by WP_059175590.1.
- 3-Phospho-D-glyceroyl phosphate + H+ + Nicotinamide adenine dinucleotide phosphate - reduced → Glyceraldehyde 3-phosphate + Nicotinamide adenine dinucleotide phosphate + Phosphate in the cytosol. Glyceraldehyde-3-phosphate dehydrogenase (NAD(P)+) (phosphorylating) (EC 1.2.1.59), encoded by WP_059175590.1.
- Dihydroxyacetone phosphate ⇌ Glyceraldehyde 3-phosphate in the cytosol. Triose-phosphate isomerase (EC 5.3.1.1), encoded by WP_059175589.1 or WP_059175601.1.
- Glycogen → Branching glycogen in the cytosol. 1,4-alpha-glucan branching enzyme (glycogen -> bglycogen) (EC 2.4.1.18), encoded by WP_059176617.1.
- Branching glycogen → Glycogen in the cytosol. Glycogen debranching enzyme (bglycogen -> glycogen) (EC 2.4.1.18), no gene assigned.
- Glycogen + Phosphate → D-Glucose 1-phosphate in the cytosol. Glycogen phosphorylase, encoded by WP_059176349.1 or WP_059176617.1.
- ATP + D-Glucose 1-phosphate + H+ → ADPglucose + Diphosphate in the cytosol. Glucose-1-phosphate adenylyltransferase (EC 2.7.7.27), encoded by WP_059176570.1 or WP_059177201.1.
- ADPglucose → ADP + Glycogen + H+ in the cytosol. Glycogen synthase (ADPGlc) (EC 2.4.1.21), encoded by WP_059176018.1 or WP_059177177.1.